Pathway: Carbon fixation pathways in prokaryotes - Arthrobacter koreensis
KEGG pathway ako00720
Organism: Arthrobacter koreensis (Prokaryotes > Bacteria > Actinomycetota > Arthrobacter)
Projected from a reference pathway through KEGG orthologs, so not all of it need apply to this organism.
Only part of this genome's gene assignments is listed here.
Class: Metabolism > Energy metabolism

Reactions
* Succinate <=> Fumarate. Quinone + Succinate <=> Hydroquinone + Fumarate (R02164, EC 1.3.5.1). Catalysed by succinate dehydrogenase flavoprotein subunit: sdhA (N9A08_04580); succinate dehydrogenase iron-sulfur subunit: N9A08_04575; succinate dehydrogenase cytochrome b subunit: sdhC (N9A08_04590).
* Acetoacetyl-CoA => Acetyl-CoA. 2 Acetyl-CoA <=> CoA + Acetoacetyl-CoA (R00238, EC 2.3.1.9). Catalysed by acetyl-CoA C-acetyltransferase: N9A08_12435.
* Succinate => Succinyl-CoA. ATP + Succinate + CoA <=> ADP + Orthophosphate + Succinyl-CoA (R00405, EC 6.2.1.5). Catalysed by succinyl-CoA synthetase alpha subunit: sucD (N9A08_03085); succinyl-CoA synthetase beta subunit: sucC (N9A08_03080).
* Isocitrate => cis-Aconitate. Isocitrate <=> cis-Aconitate + H2O (R01900, EC 4.2.1.3). Catalysed by aconitate hydratase A / 2-methylisocitrate dehydratase: acnA (N9A08_07005).
* cis-Aconitate => Citrate. Citrate <=> cis-Aconitate + H2O (R01325, EC 4.2.1.3). Catalysed by aconitate hydratase A / 2-methylisocitrate dehydratase: acnA.
* Formate + Tetrahydrofolate => 10-Formyltetrahydrofolate. Tetrahydrofolate + Formate + ATP <=> ADP + Orthophosphate + 10-Formyltetrahydrofolate (R00943, EC 6.3.4.3). Catalysed by formate--tetrahydrofolate ligase: N9A08_16135.
* Acetyl-CoA <=> Acetyl phosphate. Acetyl-CoA + Orthophosphate <=> CoA + Acetyl phosphate (R00230, EC 2.3.1.8). Catalysed by phosphate acetyltransferase: pta (N9A08_00720).
* Acetate => Acetyl-CoA. ATP + Acetate + CoA <=> AMP + Diphosphate + Acetyl-CoA (R00235, EC 6.2.1.1). Catalysed by acetyl-CoA synthetase: acs (N9A08_00940), acs (N9A08_13765).

Modules complete in this genome
* Phosphate acetyltransferase-acetate kinase pathway, acetyl-CoA => acetate (M00579)
